Pyridoxine 5'-phosphate biosynthesis in Pseudomonas frederiksbergensis

Class: Cofactor biosynthesis. Proteins placed by automatic annotation (unreviewed entries).

Sub-pathway: pyridoxine 5'-phosphate from D-erythrose 4-phosphate
Step 2 of 5: 4-phosphoerythronate dehydrogenase (EC 1.1.1.290). Genes: pdxB (BLL42_04425, A0A1J0ESP0), pdxB (BK666_19450, A0A423JZ67)
  4-phospho-D-erythronate + NAD(+) = (R)-3-hydroxy-2-oxo-4-phosphooxybutanoate + NADH + H(+) [RHEA:18829]
Step 3 of 5: phosphoserine transaminase (EC 2.6.1.52). Genes: serC (BLL42_21815, A0A1J0EQ56), serC (BK666_13670, A0A423K405)
  4-(phosphooxy)-L-threonine + 2-oxoglutarate = (R)-3-hydroxy-2-oxo-4-phosphooxybutanoate + L-glutamate [RHEA:16573]
  O-phospho-L-serine + 2-oxoglutarate = 3-phosphooxypyruvate + L-glutamate [RHEA:14329]
Step 4 of 5: 4-hydroxythreonine-4-phosphate dehydrogenase (EC 1.1.1.262). Genes: pdxA (BLL42_16445, A0A1J0EMA0), pdxA (BK666_21700, A0A423JYI7)
  4-(phosphooxy)-L-threonine + NAD(+) = 3-amino-2-oxopropyl phosphate + CO2 + NADH [RHEA:32275]
Step 5 of 5: pyridoxine 5'-phosphate synthase (EC 2.6.99.2). Genes: pdxJ (BLL42_08580, A0A1J0EIG8), pdxJ (BK666_01440, A0A423KHZ1)
  3-amino-2-oxopropyl phosphate + 1-deoxy-D-xylulose 5-phosphate = pyridoxine 5'-phosphate + phosphate + 2 H2O + H(+) [RHEA:15265]
